Oxidative phosphorylation in Pelovirga terrestris

Class: Energy metabolism. Proteins placed by automatic annotation (unreviewed entries).

Other members. Genes: ICT70_08145 (A0A8J6UR60)
